Organism: Dioscorea dumetorum
Source: MapMan bin assignment (PLAZA 5.0)

Histone (22):
DDU002G0285, DDU058G0006, DDU058G0021, DDU137G0018, DDU152G0044, DDU256G0186, DDU258G0033, DDU272G0013, DDU273G0003, DDU274G0189, DDU477G0100, DDU479G0005, DDU509G0212, DDU524G0137, DDU524G0158, DDU545G0004, DDU548G0001, DDU550G0688, DDU556G0040, DDU693G0530, DDU743G0162, DDU815G0022

Histone (4):
DDU059G0436, DDU256G0232, DDU256G0322, DDU256G0354

Histone (9):
DDU888G0104, DDU556G0827, DDU906G0004, DDU903G0014, DDU637G0013, DDU002G0517, DDU739G0621, DDU161G0007, DDU440G0198

Histone (10):
DDU610G0015, DDU743G0147, DDU256G0217, DDU137G0024, DDU256G0716, DDU689G0326, DDU637G0141, DDU550G0765, DDU543G0024, DDU059G0213

MapMan bin: Chromatin organisation > chromatin structure > DNA wrapping
Identifier: 12.1.1
Parent bin: Chromatin organisation > chromatin structure
Child terms with annotated genes: Chromatin organisation > chromatin structure > DNA wrapping > histone (H2A) (22); Chromatin organisation > chromatin structure > DNA wrapping > histone (H2B) (4); Chromatin organisation > chromatin structure > DNA wrapping > histone (H3) (9); Chromatin organisation > chromatin structure > DNA wrapping > histone (H4) (10)
